MapMan bin: Carbohydrate metabolism > plastidial glycolysis > ATP-dependent phosphofructokinase
Species: Carpinus fangiana
Database: MapMan bin assignment (PLAZA 5.0)
Identifier: 3.12.1
Parent bin: Carbohydrate metabolism > plastidial glycolysis

Genes assigned to this bin (1):
- Cfa004357
